Organism: Arthrobacter psychrolactophilus. Proteins placed by automatic annotation (unreviewed entries).

Sub-pathway: D-alanine from L-alanine
Step 1 of 1: alanine racemase (EC 5.1.1.1). Genes: alr (CVS30_13435, A0A2V5IUF2)
  L-alanine = D-alanine [RHEA:20249]

Pathway: D-alanine biosynthesis (amino-acid biosynthesis) in Arthrobacter psychrolactophilus.
